# Aminobenzoate degradation - Deferribacter desulfuricans
KEGG pathway ddf00627
Organism: Deferribacter desulfuricans (Prokaryotes > Bacteria > Deferribacterota > Deferribacter)
Genes are placed on KEGG's reference pathway by orthology. The organism may not use every step.
Class: Metabolism > Xenobiotics biodegradation and metabolism

## Reactions
Benzoyl phosphate => Benzoate. Benzoyl phosphate + H2O <=> Benzoate + Orthophosphate (R01421, EC 3.6.1.7). Catalysed by acylphosphatase: DEFDS_0637.
Phenol => 4-Hydroxybenzoate. 4-Hydroxybenzoate <=> Phenol + CO2 (R01238, EC 4.1.1.61). Catalysed by flavin prenyltransferase: ubiX (DEFDS_0321).

## Compounds on the reference map, across all species
Catechol; Anthranilate; Phenol; 4-Hydroxybenzoate; Benzoate; 2,3-Dihydroxybenzoate; 3,4-Dihydroxybenzoate; Benzaldehyde; Aniline; p-Benzoquinone; Benzoyl-CoA; Hydroquinone; 4-Aminobenzoate; 3-Hydroxyanthranilate; 4-Hydroxybenzaldehyde; 4-Hydroxy-3-methoxy-benzaldehyde; 4-Nitrophenol; Crotonoyl-CoA; 1,2,3-Trihydroxybenzene; (S)-3-Hydroxybutanoyl-CoA; Gallate; o-Methoxyphenol; (R)-Mandelate; (S)-Mandelate; 2-Aminophenol; alpha-Oxo-benzeneacetic acid; Phloroglucinol; 2-Maleylacetate; 4-Nitrocatechol; Anthraniloyl-CoA; 4-Hydroxyaniline; Hydroxylaminobenzene; Phenolic phosphate; Benzene-1,2,4-triol; 4-Hydroxybenzoyl-CoA; (S)-4-Hydroxymandelate; 4-Nitrophenyl phosphate; 4-Hydroxyphenylglyoxylate; 2-Pyrone-4,6-dicarboxylate; 2-Aminomuconate semialdehyde; (1E)-4-Oxobut-1-ene-1,2,4-tricarboxylate; 4-Carboxy-2-hydroxymuconate semialdehyde; 2-Amino-5-oxocyclohex-1-enecarbonyl-CoA; 3-O-Methylgallate; Benzoyl phosphate; Vanillyl alcohol; 4-Aminobenzenesulfonate; Terephthalate; Parathion; Aminoparathion; Paraoxon; Diethylthiophosphoric acid; Diethylphosphoric acid; Vanillate; 4-Carboxy-4'-sulfoazobenzene; 4-Sulfocatechol; 3-Sulfomuconate; 4-Sulfolactone; Dihydrophloroglucinol; Nitrobenzene; Nitrosobenzene; 2-Hydroxy-1,4-benzoquinone; (R)-Mandelamide; 1,4-Cyclohexanedione; Benzonitrile; Benzamide; Syringic acid; 3-Nitrophenol; 3-Hydroxyaminophenol; Aminohydroquinone; Phenylboronic acid; o-Nitrobenzoate; o-Hydroxylaminobenzoate; Cyclopropanecarboxylate; Cyclopropanecarboxyl-CoA; 3-Hydroxy-5-oxohexanoate; 3-Hydroxy-5-oxohexanoyl-CoA; Thiobenzamide; Thiobenzamide S-oxide; Thiobenzamide S,S-dioxide; 5-Carboxyvanillic acid; 4-Carboxy-2-hydroxy-6-methoxy-6-oxohexa-2,4-dienoate; 5,5'-Dehydrodivanillate; 2,2',3-Trihydroxy-3'-methoxy-5,5'-dicarboxybiphenyl; 4-[2-(5-Carboxy-2-hydroxy-3-methoxyphenyl)-2-oxoethylidene]-2-hydroxy-2-pentenedioate; 4-Aminocatechol

## Related pathways
Benzoate degradation; Tryptophan metabolism
